NAD(+) biosynthesis in Arenimonas caeni

Class: Cofactor biosynthesis. Proteins placed by automatic annotation (unreviewed entries).

Sub-pathway: iminoaspartate from L-aspartate (oxidase route)
Step 1 of 1: L-aspartate oxidase (EC 1.4.3.16). Genes: C6N40_09565 (A0A2P6M7W9)
  L-aspartate + O2 = iminosuccinate + H2O2 [RHEA:25876]

Sub-pathway: quinolinate from L-kynurenine
Step 1 of 3: kynurenine 3-monooxygenase (EC 1.14.13.9). Genes: kmo (C6N40_08800, A0A2P6M816)
  L-kynurenine + NADPH + O2 + H(+) = 3-hydroxy-L-kynurenine + NADP(+) + H2O [RHEA:20545]
Step 2 of 3: kynureninase (EC 3.7.1.3). Genes: kynU (C6N40_08805, A0A2P6M803)
  L-kynurenine + H2O = anthranilate + L-alanine + H(+) [RHEA:16813]
  3-hydroxy-L-kynurenine + H2O = 3-hydroxyanthranilate + L-alanine + H(+) [RHEA:25143]
Step 3 of 3: 3-hydroxyanthranilate 3,4-dioxygenase (EC 1.13.11.6). Genes: nbaC (C6N40_08825, A0A2P6M840)
  3-hydroxyanthranilate + O2 = (2Z,4Z)-2-amino-3-carboxymuconate 6-semialdehyde [RHEA:17953]

Sub-pathway: quinolinate from iminoaspartate
Step 1 of 1: quinolinate synthase (EC 2.5.1.72). Genes: nadA (C6N40_09570, A0A2P6M7T1)
  iminosuccinate + dihydroxyacetone phosphate = quinolinate + phosphate + 2 H2O + H(+) [RHEA:25888]

Sub-pathway: nicotinate D-ribonucleotide from quinolinate
Step 1 of 1: nicotinate-nucleotide diphosphorylase (carboxylating) (EC 2.4.2.19). Genes: nadC (C6N40_09425, A0A2P6M7P6)
  nicotinate beta-D-ribonucleotide + CO2 + diphosphate = quinolinate + 5-phospho-alpha-D-ribose 1-diphosphate + 2 H(+) [RHEA:12733]

Sub-pathway: deamido-NAD(+) from nicotinate D-ribonucleotide
Step 1 of 1: nicotinate-nucleotide adenylyltransferase (EC 2.7.7.18). Genes: nadD (C6N40_05785, A0A2P6M9P8)
  nicotinate beta-D-ribonucleotide + ATP + H(+) = deamido-NAD(+) + diphosphate [RHEA:22860]

Sub-pathway: NAD(+) from deamido-NAD(+) (L-Gln route)
Step 1 of 1: NAD(+) synthase (glutamine-hydrolyzing) (EC 6.3.5.1). Genes: nadE (C6N40_02220, A0A2P6MBZ3)
  deamido-NAD(+) + L-glutamine + ATP + H2O = L-glutamate + AMP + diphosphate + NAD(+) + H(+) [RHEA:24384]
